Tryptophan metabolism - Emticicia oligotrophica
KEGG pathway eol00380
Organism: Emticicia oligotrophica (Prokaryotes > Bacteria > Bacteroidota > Emticicia)
Genes are placed on KEGG's reference pathway by orthology. The organism may not use every step.
Only part of this genome's gene assignments is listed here.
Class: Metabolism > Amino acid metabolism

Reactions
3-Hydroxy-L-kynurenine => 3-Hydroxyanthranilate. 3-Hydroxy-L-kynurenine + H2O <=> 3-Hydroxyanthranilate + L-Alanine (R02668, EC 3.7.1.3). Catalysed by kynureninase: Emtol_3679.
5-Hydroxy-L-tryptophan => Serotonin. 5-Hydroxy-L-tryptophan <=> Serotonin + CO2 (R02701, EC 4.1.1.28). Catalysed by aromatic-L-amino-acid/L-tryptophan decarboxylase: Emtol_1460.
L-Tryptophan => Tryptamine. L-Tryptophan <=> Tryptamine + CO2 (R00685, EC 4.1.1.105, 4.1.1.28). Catalysed by aromatic-L-amino-acid/L-tryptophan decarboxylase: Emtol_1460.
3-Hydroxyanthranilate => Cinnavalininate. 2 3-Hydroxyanthranilate + 4 Oxygen <=> Cinnavalininate + 2 Superoxide + 2 Hydrogen peroxide + 2 H+ (R02670, EC 1.11.1.21). Catalysed by catalase-peroxidase: Emtol_3375.
Indolepyruvate => Indole-3-acetate. Indolepyruvate + NADPH + H+ + Oxygen <=> Indole-3-acetate + NADP+ + H2O + CO2 (R10181, EC 1.14.13.168). Catalysed by indole-3-pyruvate monooxygenase: Emtol_3884.
L-Formylkynurenine => Formylanthranilate. L-Formylkynurenine + H2O <=> Formylanthranilate + L-Alanine (R03936, EC 3.7.1.3). Catalysed by kynureninase: Emtol_3679.
L-Kynurenine => Anthranilate. L-Kynurenine + H2O <=> Anthranilate + L-Alanine (R00987, EC 3.7.1.3). Catalysed by kynureninase: Emtol_3679.
3-Hydroxykynurenamine => 4,8-Dihydroxyquinoline. 3-Hydroxykynurenamine + Oxygen <=> 4,8-Dihydroxyquinoline + Ammonia + Hydrogen peroxide (R04907, EC 1.4.3.4). Catalysed by monoamine oxidase: Emtol_1547.
2-Oxoadipate => Glutaryl-CoA. 2-Oxoadipate + CoA + NAD+ <=> Glutaryl-CoA + CO2 + NADH + H+ (R01933, EC 1.2.1.-). Catalysed by dihydrolipoyl dehydrogenase: Emtol_1014, Emtol_1896; 2-oxoglutarate dehydrogenase E2 component (dihydrolipoamide succinyltransferase): Emtol_1010, Emtol_4084.
Glutaryl-CoA => Crotonoyl-CoA. Glutaryl-CoA + Electron-transferring flavoprotein <=> Crotonoyl-CoA + Reduced electron-transferring flavoprotein + CO2 (R02488, EC 1.3.8.6). Catalysed by glutaryl-CoA dehydrogenase: Emtol_3069.
Crotonoyl-CoA => (S)-3-Hydroxybutanoyl-CoA. (S)-3-Hydroxybutanoyl-CoA <=> Crotonoyl-CoA + H2O (R03026, EC 4.2.1.17). Catalysed by enoyl-CoA hydratase: Emtol_2000; 3-hydroxyacyl-CoA dehydrogenase / enoyl-CoA hydratase / 3-hydroxybutyryl-CoA epimerase: Emtol_0742.
(S)-3-Hydroxybutanoyl-CoA => Acetoacetyl-CoA. (S)-3-Hydroxybutanoyl-CoA + NAD+ <=> Acetoacetyl-CoA + NADH + H+ (R01975, EC 1.1.1.35). Catalysed by 3-hydroxyacyl-CoA dehydrogenase / enoyl-CoA hydratase / 3-hydroxybutyryl-CoA epimerase: Emtol_0742.
Acetoacetyl-CoA => Acetyl-CoA. 2 Acetyl-CoA <=> CoA + Acetoacetyl-CoA (R00238, EC 2.3.1.9). Catalysed by acetyl-CoA C-acetyltransferase: Emtol_1344, Emtol_4121.
5-Hydroxykynurenine => 5-Hydroxykynurenamine. 5-Hydroxykynurenamine + CO2 <=> 5-Hydroxykynurenine (R04909, EC 4.1.1.28). Catalysed by aromatic-L-amino-acid/L-tryptophan decarboxylase: Emtol_1460.
5-Hydroxykynurenamine => 4,6-Dihydroxyquinoline. 5-Hydroxykynurenamine + H2O + Oxygen <=> 4,6-Dihydroxyquinoline + Ammonia + Hydrogen peroxide + H2O (R04908, EC 1.4.3.4). Catalysed by monoamine oxidase: Emtol_1547.
Serotonin => 5-Hydroxyindoleacetaldehyde. Serotonin + H2O + Oxygen <=> 5-Hydroxyindoleacetaldehyde + Ammonia + Hydrogen peroxide (R02908, EC 1.4.3.4). Catalysed by monoamine oxidase: Emtol_1547.
Tryptamine => Indole-3-acetaldehyde. Tryptamine + H2O + Oxygen <=> Indole-3-acetaldehyde + Ammonia + Hydrogen peroxide (R02173, EC 1.4.3.4). Catalysed by monoamine oxidase: Emtol_1547.
